Pathogenic Escherichia coli infection - Citrobacter pasteurii
KEGG pathway cpar05130
Organism: Citrobacter pasteurii (Prokaryotes > Bacteria > Enterobacteria > Citrobacter)
Derived from the reference map by orthology, which does not show that the pathway is active here.
Class: Human Diseases > Infectious disease: bacterial

Genes
  CUC49_06145: aldehyde dehydrogenase [K00134; EC 1.2.1.12]
  gap (CUC49_08410): type I glyceraldehyde-3-phosphate dehydrogenase [K00134; EC 1.2.1.12]
